A KEGG organism pathway
Organism: Hyphomonas neptunium (Prokaryotes > Bacteria > Alphaproteobacteria > Hyphomonas)
The steps and any description are KEGG's general ones. This genome's genes are matched to them by orthology.

## Reactions
  3-Hydroxy-9,10-secoandrosta-1,3,5(10)-triene-9,17-dione => 3,4-Dihydroxy-9,10-secoandrosta-1,3,5(10)-triene-9,17-dione. 3-Hydroxy-9,10-secoandrosta-1,3,5(10)-triene-9,17-dione + Reduced FMN + Oxygen <=> 3,4-Dihydroxy-9,10-secoandrosta-1,3,5(10)-triene-9,17-dione + FMN + H2O (R09819, EC 1.14.14.12). Catalysed by 3-hydroxy-9,10-secoandrosta-1,3,5(10)-triene-9,17-dione monooxygenase reductase component: HNE_1255.
  3-[(3aS,4S,5R,7aS)-5-Hydroxy-7a-methyl-1-oxooctahydro-1H-inden-4-yl]-3-oxopropanoyl-CoA => Acetyl-CoA + (3aS,4S,5R,7aS)-5-Hydroxy-7a-methyl-1-oxooctahydro-1H-indene-4-carboxyl-CoA. 3-[(3aS,4S,5R,7aS)-5-Hydroxy-7a-methyl-1-oxooctahydro-1H-inden-4-yl]-3-oxopropanoyl-CoA + CoA <=> (3aS,4S,5R,7aS)-5-Hydroxy-7a-methyl-1-oxooctahydro-1H-indene-4-carboxyl-CoA + Acetyl-CoA (R13479, EC 2.3.1.16). Catalysed by acetyl-CoA acyltransferase: HNE_2706, HNE_3133.
  9-Carboxy-6-methyl-3,7-dioxononanoyl-CoA => Acetyl-CoA + 7-Carboxy-4-methyl-5-oxoheptanoyl-CoA. 9-Carboxy-6-methyl-3,7-dioxononanoyl-CoA + CoA <=> 7-Carboxy-4-methyl-5-oxoheptanoyl-CoA + Acetyl-CoA (R13483, EC 2.3.1.16). Catalysed by acetyl-CoA acyltransferase: HNE_2706, HNE_3133.
  Delta4-Dafachronic acid => (25S)-3-Oxocholest-4-en-26-oyl-CoA. ATP + Delta4-Dafachronic acid + CoA <=> AMP + Diphosphate + (25S)-3-Oxocholest-4-en-26-oyl-CoA (R10770, EC 6.2.1.42). Catalysed by 3-oxocholest-4-en-26-oate---CoA ligase: HNE_1963.
  (25R)-3-Oxocholest-4-en-26-oate => (25R)-3-Oxocholest-4-en-26-oyl-CoA. (25R)-3-Oxocholest-4-en-26-oate + ATP + CoA <=> (25R)-3-Oxocholest-4-en-26-oyl-CoA + AMP + Diphosphate (R13461, EC 6.2.1.42). Catalysed by 3-oxocholest-4-en-26-oate---CoA ligase: HNE_1963.
  (25R)-3-Oxocholest-4-en-26-oyl-CoA <=> (25S)-3-Oxocholest-4-en-26-oyl-CoA (R13462, EC 5.1.99.4). Catalysed by alpha-methylacyl-CoA racemase: HNE_1983.
  3,24-Dioxocholest-4-en-26-oyl-CoA => Propanoyl-CoA + 3-Oxochol-4-en-24-oyl-CoA. 3,24-Dioxocholest-4-en-26-oyl-CoA + CoA <=> 3-Oxochol-4-en-24-oyl-CoA + Propanoyl-CoA (R13467, EC 2.3.1.16). Catalysed by acetyl-CoA acyltransferase: HNE_2706, HNE_3133.
  3,22-Dioxochol-4-en-24-oyl-CoA => Acetyl-CoA + 3-Oxopregnene-20-carboxyl-CoA. 3,22-Dioxochol-4-en-24-oyl-CoA + CoA <=> 3-Oxopregnene-20-carboxyl-CoA + Acetyl-CoA (R13471, EC 2.3.1.16). Catalysed by acetyl-CoA acyltransferase: HNE_2706, HNE_3133.

Name of this pathway: Steroid degradation - Hyphomonas neptunium
KEGG pathway hne00984
Class: Metabolism > Xenobiotics biodegradation and metabolism
